MapMan bin: Coenzyme metabolism > tetrahydrofolate metabolism > tetrahydrofolate (THF) interconversions > 5-formyl-THF cycloligase
Species: Arabidopsis thaliana
Database: MapMan bin assignment (MapMan store resource 532)
Identifier: 7.5.7.5
Parent bin: Coenzyme metabolism > tetrahydrofolate metabolism > tetrahydrofolate (THF) interconversions

Genes assigned to this bin (1):
- 5-FCL (5-formyltetrahydrofolate cycloligase)
